L-methionine biosynthesis via de novo pathway in Roseateles aquatilis

Class: Amino-acid biosynthesis. Proteins placed by automatic annotation (unreviewed entries).

Sub-pathway: L-homoserine from L-aspartate
Step 1 of 3: aspartate kinase (EC 2.7.2.4). Genes: CDN99_10530 (A0A246JGA7)
  L-aspartate + ATP = 4-phospho-L-aspartate + ADP [RHEA:23776]
Step 2 of 3: aspartate-semialdehyde dehydrogenase (EC 1.2.1.11). Genes: asd (CDN99_24760, A0A246IV55)
  L-aspartate 4-semialdehyde + phosphate + NADP(+) = 4-phospho-L-aspartate + NADPH + H(+) [RHEA:24284]

Sub-pathway: O-succinyl-L-homoserine from L-homoserine
Step 1 of 1: homoserine O-succinyltransferase (EC 2.3.1.46). Genes: metXS (CDN99_16090, A0A246J6V2)
  L-homoserine + succinyl-CoA = O-succinyl-L-homoserine + CoA [RHEA:22008]

Sub-pathway: L-homocysteine from O-succinyl-L-homoserine
Step 1 of 1. Genes: metZ (CDN99_24815, A0A246IV66)
  O-succinyl-L-homoserine + hydrogen sulfide = L-homocysteine + succinate [RHEA:27826]

Sub-pathway: L-methionine from L-homocysteine (MetE route)
Step 1 of 1: 5-methyltetrahydropteroyltriglutamate--homocysteine S-methyltransferase (EC 2.1.1.14). Genes: metE (CDN99_11415, A0A246JEU5)
  5-methyltetrahydropteroyltri-L-glutamate + L-homocysteine = tetrahydropteroyltri-L-glutamate + L-methionine [RHEA:21196]

Sub-pathway: L-methionine from L-homocysteine (MetH route)
Step 1 of 1: methionine synthase (EC 2.1.1.13). Genes: CDN99_21230 (A0A246J1B2)
  (6S)-5-methyl-5,6,7,8-tetrahydrofolate + L-homocysteine = (6S)-5,6,7,8-tetrahydrofolate + L-methionine [RHEA:11172]

Not placed at a step:
Other members. Genes: CDN99_21930 (A0A246IZI6)
